Glyoxylate Metabolism in Micromonospora rosaria DSM 803
Subsystem of EMBL GEMs Micromonospora rosaria DSM 803, a genome-scale metabolic model of Micromonospora rosaria DSM 803. It holds 4 reactions and 3 genes.
The model file names no subsystems; reactions are grouped by the subsystem or pathway that their identifiers have in BiGG, VMH, KEGG or MetaCyc, so a group may be only a fragment of its pathway.

- ATP + (R)-Glycerate → 3-Phospho-D-glycerate + ADP + H+ in the cytosol. Glycerate kinase (EC 2.7.1.31), encoded by WP_067367909.1.
- Glyoxylate + H+ + NADH → Glycolate + NAD+ in the cytosol. Glycolate dehydrogenase (NAD) (EC 1.1.1.79), encoded by WP_067367441.1 or WP_083978483.1.
- Glyoxylate + H+ + NADPH → Glycolate + NADP+ in the cytosol. Glycolate dehydrogenase (NADP) (EC 1.1.1.79), encoded by WP_067367441.1 or WP_083978483.1.
- ATP + CoA + Oxalate → AMP + Oxalyl-CoA + Diphosphate in the cytosol. OXACOAL (EC 6.2.1.8), no gene assigned.